L-leucine biosynthesis in Segatella copri

Class: Amino-acid biosynthesis. Proteins placed by automatic annotation (unreviewed entries).

Sub-pathway: L-leucine from 3-methyl-2-oxobutanoate
Step 1 of 4: 2-isopropylmalate synthase (EC 2.3.3.13). Genes: leuA (F7D20_12240, A0A6A7WE62)
  3-methyl-2-oxobutanoate + acetyl-CoA + H2O = (2S)-2-isopropylmalate + CoA + H(+) [RHEA:21524]
Step 2 of 4: 3-isopropylmalate dehydratase (EC 4.2.1.33). Genes: leuD (F7D20_12250, A0A229IAH5), leuC (F7D20_12245, A0A6A7WEB2)
  (2R,3S)-3-isopropylmalate = (2S)-2-isopropylmalate [RHEA:32287]
Step 3 of 4: 3-isopropylmalate dehydrogenase (EC 1.1.1.85). Genes: leuB (F7D20_12260, A0A6A7WDZ6)
  (2R,3S)-3-isopropylmalate + NAD(+) = 4-methyl-2-oxopentanoate + CO2 + NADH [RHEA:32271]
Step 4 of 4: branched-chain-amino-acid transaminase (EC 2.6.1.42). Genes: F7D20_03355 (A0A6A7W9K0)
  L-leucine + 2-oxoglutarate = 4-methyl-2-oxopentanoate + L-glutamate [RHEA:18321]
  L-valine + 2-oxoglutarate = 3-methyl-2-oxobutanoate + L-glutamate [RHEA:24813]
  L-isoleucine + 2-oxoglutarate = (S)-3-methyl-2-oxopentanoate + L-glutamate [RHEA:24801]
